Organism: Colwellia psychrerythraea. Proteins placed by automatic annotation (unreviewed entries).

Sub-pathway: menaquinol from 1,4-dihydroxy-2-naphthoate
Step 2 of 2: demethylmenaquinone methyltransferase (EC 2.1.1.163); 2-methoxy-6-polyprenyl-1,4-benzoquinol methylase (EC 2.1.1.201). Genes: ubiE (ND2E_2966, A0A099KSU5)
  a 2-demethylmenaquinol + S-adenosyl-L-methionine = a menaquinol + S-adenosyl-L-homocysteine + H(+) [RHEA:42640]
  a 2-methoxy-6-(all-trans-polyprenyl)benzene-1,4-diol + S-adenosyl-L-methionine = a 5-methoxy-2-methyl-3-(all-trans-polyprenyl)benzene-1,4-diol + S-adenosyl-L-homocysteine + H(+) [RHEA:28286]

Not placed at a step:
Other members. Genes: ND2E_1268 (A0A099KY02)

Pathway: menaquinone biosynthesis (quinol/quinone metabolism) in Colwellia psychrerythraea.
